Pathway: Porphyrin metabolism - Leptotrichia buccalis
KEGG pathway lba00860
Organism: Leptotrichia buccalis (Prokaryotes > Bacteria > Fusobacteriota > Leptotrichia)
The steps and any description are KEGG's general ones. This genome's genes are matched to them by orthology.
Class: Metabolism > Metabolism of cofactors and vitamins

Porphyrins are a group of chemical compounds with the backbone ring structure consisting of four linked pyrrole units. Metal complexes of porphyrins, as well as those of corrinoids with the one-carbon shorter ring structure, play important biological roles. They include iron-containing heme, magnesium-containing chlorophyll, nickel-containing coenzyme F430 and cobalt-containing cobamide (such as vitamin B12 coenzyme) as shown in this map.

Cobalamin biosynthesis, anaerobic, uroporphyrinogen III => sirohydrochlorin => cobyrinate a,c-diamide (module M00924, complete in this genome):
Step 1: Uroporphyrinogen III => Precorrin 2. 2 S-Adenosyl-L-methionine + Uroporphyrinogen III <=> 2 S-Adenosyl-L-homocysteine + Precorrin 2 (R03194, EC 2.1.1.107). Catalysed by uroporphyrinogen III methyltransferase / synthase: Lebu_0028.
Step 2: Precorrin 2 => Sirohydrochlorin. Precorrin 2 + NAD+ <=> Sirohydrochlorin + NADH + H+ (R03947, EC 1.3.1.76). Catalysed by precorrin-2 dehydrogenase: Lebu_1979.
Step 3: Sirohydrochlorin => Cobalt-sirohydrochlorin. Sirohydrochlorin + Cobalt ion <=> Cobalt-sirohydrochlorin + 2 H+ (R05807, EC 4.99.1.3). Catalysed by sirohydrochlorin cobaltochelatase: Lebu_0022, Lebu_0115.
Step 4: Cobalt-sirohydrochlorin => Cobalt-factor III. Cobalt-sirohydrochlorin + S-Adenosyl-L-methionine <=> Cobalt-factor III + S-Adenosyl-L-homocysteine (R05808, EC 2.1.1.151). Catalysed by precorrin-2/cobalt-factor-2 C20-methyltransferase: Lebu_0100.
Step 5: Cobalt-factor III => Cobalt-precorrin 4. S-Adenosyl-L-methionine + Cobalt-factor III + Reduced acceptor <=> S-Adenosyl-L-homocysteine + Cobalt-precorrin 4 + Acceptor (R11580, EC 2.1.1.272). Catalysed by precorrin-3B C17-methyltransferase / cobalt-factor III methyltransferase: Lebu_0415.
Step 6: Cobalt-precorrin 4 => Cobalt-precorrin 5A. Cobalt-precorrin 4 + S-Adenosyl-L-methionine <=> Cobalt-precorrin 5A + S-Adenosyl-L-homocysteine (R05810, EC 2.1.1.271). Catalysed by precorrin-4/cobalt-precorrin-4 C11-methyltransferase: Lebu_0108.
Step 7: Cobalt-precorrin 5A => Cobalt-precorrin 5B. Cobalt-precorrin 5A + H2O <=> Cobalt-precorrin 5B + Acetaldehyde (R07772, EC 3.7.1.12). Catalysed by cobalt-precorrin 5A hydrolase: Lebu_0414.
Step 8: Cobalt-precorrin 5B => Cobalt-precorrin 6. Cobalt-precorrin 5B + S-Adenosyl-L-methionine <=> Cobalt-precorrin 6 + S-Adenosyl-L-homocysteine (R07773, EC 2.1.1.195). Catalysed by cobalt-precorrin-5B (C1)-methyltransferase: Lebu_0097.
Step 9: Cobalt-precorrin 6 => Cobalt-dihydro-precorrin 6. Cobalt-precorrin 6 + NADH + H+ <=> Cobalt-dihydro-precorrin 6 + NAD+ (R05812, EC 1.3.1.106). Catalysed by precorrin-6A/cobalt-precorrin-6A reductase: Lebu_0268.
Step 10: Cobalt-dihydro-precorrin 6 => Cobalt-precorrin 7. Cobalt-dihydro-precorrin 6 + S-Adenosyl-L-methionine <=> Cobalt-precorrin 7 + S-Adenosyl-L-homocysteine + CO2 (R07774, EC 2.1.1.196). Catalysed by cobalt-precorrin-6B (C15)-methyltransferase: Lebu_0408.
Step 11: Cobalt-precorrin 7 => Cobalt-precorrin 8. Cobalt-precorrin 7 + S-Adenosyl-L-methionine <=> Cobalt-precorrin 8 + S-Adenosyl-L-homocysteine (R07775, EC 2.1.1.289). Catalysed by cobalt-precorrin-7 (C5)-methyltransferase: Lebu_0508.
Step 12: Cobalt-precorrin 8 <=> Cobyrinate (R05814, EC 5.4.99.60). Catalysed by precorrin-8X/cobalt-precorrin-8 methylmutase: Lebu_0096.
Step 13: Cobyrinate => Cob(II)yrinate a,c diamide. Cobyrinate + 2 L-Glutamine + 2 ATP + 2 H2O <=> Cob(II)yrinate a,c diamide + 2 L-Glutamate + 2 ADP + 2 Orthophosphate (R05815, EC 6.3.5.11). Catalysed by cobyrinic acid a,c-diamide synthase: Lebu_0095.

Cobalamin biosynthesis, cobyrinate a,c-diamide => cobalamin (module M00122, complete in this genome):
Step 1: Cob(II)yrinate a,c diamide => Adenosyl cobyrinate a,c diamide. 2 ATP + 2 Cob(II)yrinate a,c diamide + [Reduced NADPH---hemoprotein reductase] <=> 2 Triphosphate + 2 Adenosyl cobyrinate a,c diamide + [Oxidized NADPH---hemoprotein reductase] (R12184, EC 2.5.1.17). Catalysed by cob(I)alamin adenosyltransferase: Lebu_1568.
Step 2: Adenosyl cobyrinate a,c diamide => Adenosyl cobyrinate hexaamide. Adenosyl cobyrinate a,c diamide + 4 L-Glutamine + 4 ATP + 4 H2O <=> Adenosyl cobyrinate hexaamide + 4 L-Glutamate + 4 Orthophosphate + 4 ADP (R05225, EC 6.3.5.10). Catalysed by adenosylcobyric acid synthase: Lebu_0043.
Step 3: Adenosyl cobyrinate hexaamide => Adenosyl cobinamide. ATP + Adenosyl cobyrinate hexaamide + (R)-1-Aminopropan-2-ol <=> ADP + Orthophosphate + Adenosyl cobinamide (R07302, EC 6.3.1.10). Catalysed by adenosylcobinamide-phosphate synthase: Lebu_0042.
Step 4: Adenosyl cobinamide => Adenosyl cobinamide phosphate. Adenosyl cobinamide + ATP <=> Adenosyl cobinamide phosphate + ADP (R05221, EC 2.7.1.156). Catalysed by adenosylcobinamide kinase / adenosylcobinamide-phosphate guanylyltransferase: Lebu_0472. Alternatively: Adenosyl cobinamide + GTP <=> Adenosyl cobinamide phosphate + GDP (R06558, EC 2.7.1.156). Catalysed by adenosylcobinamide kinase / adenosylcobinamide-phosphate guanylyltransferase: Lebu_0472.
- Alternative to steps 3-4: Adenosyl cobyrinate hexaamide => Adenosyl cobinamide phosphate. Adenosyl cobyrinate hexaamide + D-1-Aminopropan-2-ol O-phosphate + ATP <=> Adenosyl cobinamide phosphate + ADP + Orthophosphate (R06529, EC 6.3.1.10). Catalysed by adenosylcobinamide-phosphate synthase: Lebu_0042.
Step 5: Adenosyl cobinamide phosphate => Adenosine-GDP-cobinamide. Adenosyl cobinamide phosphate + GTP <=> Adenosine-GDP-cobinamide + Diphosphate (R05222, EC 2.7.7.62). Catalysed by adenosylcobinamide kinase / adenosylcobinamide-phosphate guanylyltransferase: Lebu_0472.
Step 6: New starting compound: Dimethylbenzimidazole => N1-(5-Phospho-alpha-D-ribosyl)-5,6-dimethylbenzimidazole. Nicotinate D-ribonucleotide + Dimethylbenzimidazole <=> Nicotinate + N1-(5-Phospho-alpha-D-ribosyl)-5,6-dimethylbenzimidazole + H+ (R04148, EC 2.4.2.21). Catalysed by nicotinate-nucleotide--dimethylbenzimidazole phosphoribosyltransferase: Lebu_0558.
Step 7: N1-(5-Phospho-alpha-D-ribosyl)-5,6-dimethylbenzimidazole => alpha-Ribazole. N1-(5-Phospho-alpha-D-ribosyl)-5,6-dimethylbenzimidazole + H2O <=> alpha-Ribazole + Orthophosphate (R04594, EC 3.1.3.73). Catalysed by alpha-ribazole phosphatase: Lebu_0267.
Step 8: Adenosine-GDP-cobinamide + alpha-Ribazole => Cobamide coenzyme. Cobamide coenzyme + GMP <=> Adenosine-GDP-cobinamide + alpha-Ribazole (R05223, EC 2.7.8.26). Catalysed by adenosylcobinamide-GDP ribazoletransferase: Lebu_0053.

Siroheme biosynthesis, glutamyl-tRNA => siroheme (module M00846, partly present):
Step 1: L-Glutamyl-tRNA(Glu) => (S)-4-Amino-5-oxopentanoate. L-Glutamyl-tRNA(Glu) + NADPH + H+ <=> (S)-4-Amino-5-oxopentanoate + tRNA(Glu) + NADP+ (R04109, EC 1.2.1.70). Catalysed by glutamyl-tRNA reductase: Lebu_0030.
Step 2: (S)-4-Amino-5-oxopentanoate => 5-Aminolevulinate. 5-Aminolevulinate <=> (S)-4-Amino-5-oxopentanoate (R02272, EC 5.4.3.8). Catalysed by glutamate-1-semialdehyde 2,1-aminomutase: Lebu_0559.
Step 3: 5-Aminolevulinate => Porphobilinogen. 2 5-Aminolevulinate <=> Porphobilinogen + 2 H2O (R00036, EC 4.2.1.24). Catalysed by porphobilinogen synthase: Lebu_1980.
Step 4: Porphobilinogen => Hydroxymethylbilane. 4 Porphobilinogen + H2O <=> Hydroxymethylbilane + 4 Ammonia (R00084, EC 2.5.1.61). Catalysed by hydroxymethylbilane synthase: Lebu_0029.
Step 5: Hydroxymethylbilane => Uroporphyrinogen III. Hydroxymethylbilane <=> Uroporphyrinogen III + H2O (R03165, EC 4.2.1.75). Catalysed by uroporphyrinogen III methyltransferase / synthase: Lebu_0028.
Step 6: Uroporphyrinogen III => Precorrin 2. Reaction R03194 (Lebu_0028), as in step 1 of module M00924.
Step 7: Precorrin 2 => Sirohydrochlorin. Reaction R03947 (Lebu_1979), as in step 2 of module M00924.
Step 8: Sirohydrochlorin => Siroheme. Reaction R02864. No gene is listed for this step.

Cobalamin biosynthesis, aerobic, uroporphyrinogen III => precorrin 2 => cobyrinate a,c-diamide (module M00925, partly present):
Step 1: Uroporphyrinogen III => Precorrin 2. Reaction R03194 (Lebu_0028), as in step 1 of module M00924.
Step 2: Precorrin 2 => Precorrin 3A. S-Adenosyl-L-methionine + Precorrin 2 <=> S-Adenosyl-L-homocysteine + Precorrin 3A + H+ (R03948, EC 2.1.1.130). Catalysed by precorrin-2/cobalt-factor-2 C20-methyltransferase: Lebu_0100.
Step 3: Precorrin 3A => Precorrin 3B. Reaction R05217. No gene is listed for this step.
Step 4: Precorrin 3B => Precorrin 4. S-Adenosyl-L-methionine + Precorrin 3B <=> S-Adenosyl-L-homocysteine + Precorrin 4 (R05180, EC 2.1.1.131). Catalysed by precorrin-3B C17-methyltransferase / cobalt-factor III methyltransferase: Lebu_0415.
Step 5: Precorrin 4 => Precorrin 5. S-Adenosyl-L-methionine + Precorrin 4 <=> S-Adenosyl-L-homocysteine + Precorrin 5 (R05181, EC 2.1.1.133). Catalysed by precorrin-4/cobalt-precorrin-4 C11-methyltransferase: Lebu_0108.
Step 6: Precorrin 5 => Precorrin 6X. Reaction R05219. No gene is listed for this step.
Step 7: Precorrin 6X => Precorrin 6Y. Precorrin 6Y + NADP+ <=> Precorrin 6X + NADPH + H+ (R05150, EC 1.3.1.54). Catalysed by precorrin-6A/cobalt-precorrin-6A reductase: Lebu_0268.
Step 8: Precorrin 6Y => Precorrin 8X. Reaction R05149. No gene is listed for this step.
Step 9: Precorrin 8X <=> Hydrogenobyrinate (R05177, EC 5.4.99.61). Catalysed by precorrin-8X/cobalt-precorrin-8 methylmutase: Lebu_0096.
Step 10: Hydrogenobyrinate => Hydrogenobyrinate a,c diamide. Hydrogenobyrinate + 2 L-Glutamine + 2 ATP + 2 H2O <=> Hydrogenobyrinate a,c diamide + 2 Orthophosphate + 2 L-Glutamate + 2 ADP (R05224, EC 6.3.5.9). Catalysed by cobyrinic acid a,c-diamide synthase: Lebu_0095.
Step 11: Hydrogenobyrinate a,c diamide => Cob(II)yrinate a,c diamide. Reaction R05227. No gene is listed for this step.

Further reactions:
- L-Glutamate => L-Glutamyl-tRNA(Glu). tRNA(Glu) + L-Glutamate + ATP <=> L-Glutamyl-tRNA(Glu) + Diphosphate + AMP (R05578, EC 6.1.1.17). Catalysed by glutamyl-tRNA synthetase: Lebu_1281.
- Cob(I)yrinate a,c diamide => Adenosyl cobyrinate a,c diamide. Cob(I)yrinate a,c diamide + ATP <=> Adenosyl cobyrinate a,c diamide + Triphosphate (R05220, EC 2.5.1.17). Catalysed by cob(I)alamin adenosyltransferase: Lebu_1568.
- Cob(I)alamin => Cobamide coenzyme. ATP + Cob(I)alamin <=> Triphosphate + Cobamide coenzyme (R01492, EC 2.5.1.154, 2.5.1.17). Catalysed by cob(I)alamin adenosyltransferase: Lebu_1568; ethanolamine utilization cobalamin adenosyltransferase: Lebu_0074.
- L-Threonine O-3-phosphate => D-1-Aminopropan-2-ol O-phosphate. L-Threonine O-3-phosphate <=> D-1-Aminopropan-2-ol O-phosphate + CO2 (R06530, EC 4.1.1.81). Catalysed by threonine-phosphate decarboxylase: Lebu_0041.
- Cobinamide => Adenosyl cobinamide. ATP + Cobinamide <=> Triphosphate + Adenosyl cobinamide (R07268, EC 2.5.1.17). Catalysed by cob(I)alamin adenosyltransferase: Lebu_1568.

Modules complete in this genome:
- Cobalamin biosynthesis, cobyrinate a,c-diamide => cobalamin (M00122)
- Cobalamin biosynthesis, anaerobic, uroporphyrinogen III => sirohydrochlorin => cobyrinate a,c-diamide (M00924)
